Organism: Ananas comosus
Source: PineappleCyc enzyme list, placed on PMN pathways by enzyme name (computationally predicted pathway/genome database)

Reaction steps:
1. 3 H+ + (E)-4-coumaroyl-CoA + 3 malonyl-CoA => naringenin chalcone + 3 CO2 + 4 coenzyme A (EC 2.3.1.74)
   enzyme: naringenin-chalcone synthase, encoded by Aco016200
2. naringenin chalcone => (2S)-naringenin (EC 5.5.1.6)
   enzyme: Chalcone isomerase, encoded by Aco019023, Aco012547, Aco014232, Aco025098
3. (2S)-naringenin + dioxygen + NADPH => (2S)-eriodictyol + NADP+ + H2O (EC 1.14.14.82)
   enzyme: flavonoid 3'-monooxygenase, encoded by Aco003885, Aco011804, Aco019006, Aco009417, Aco015135, Aco003857
4. (2S)-eriodictyol + dioxygen + 2-oxoglutarate => (+)-taxifolin + CO2 + succinate (EC 1.14.11.9)
   no enzyme is linked to this step in the database
5. (+)-taxifolin + 2-oxoglutarate + dioxygen => quercetin + succinate + CO2 + H2O (EC 1.14.20.6)
   enzyme: Flavonol synthase, encoded by Aco011051, Aco016831, Aco003155, Aco002683, Aco001560
6. H+ + (2S)-eriodictyol + NADPH + dioxygen => (2S)-dihydrotricetin + NADP+ + H2O (EC 1.14.13.88)
   no enzyme is linked to this step in the database
   follows step 3
7. (2S)-eriodictyol + 2-oxoglutarate + dioxygen => luteolin + succinate + CO2 + H2O (EC 1.14.11.22)
   no enzyme is linked to this step in the database
   follows step 3
8. (2S)-naringenin + 2-oxoglutarate + dioxygen => (+)-dihydrokaempferol + succinate + CO2 (EC 1.14.11.9)
   no enzyme is linked to this step in the database
   follows step 2
9. (+)-dihydrokaempferol + 2-oxoglutarate + dioxygen => kaempferol + succinate + CO2 + H2O + H+ (EC 1.14.11.23)
   enzyme: Flavonol synthase, encoded by Aco011051, Aco016831, Aco003155, Aco002683, Aco001560
10. (2S)-naringenin + 2-oxoglutarate + dioxygen => apigenin + succinate + CO2 + H2O + H+ (EC 1.14.11.22)
   no enzyme is linked to this step in the database
   follows step 2

Genes (16): Aco016200, Aco019023, Aco012547, Aco014232, Aco025098, Aco003885, Aco011804, Aco019006, Aco009417, Aco015135, Aco003857, Aco011051, Aco016831, Aco003155, Aco002683, Aco001560

Pathway name: flavonoid biosynthesis (in equisetum)

Identifier: PWY-6787
Pathway class: Flavonoid Biosynthesis
Evidence in the reference record: computational

Summary (from the reference record of this pathway):
Flavonoids are secondary metabolites formed from phenylpropanoid and fatty acid derivatives and have important functions, acting as UV-B protectors [PMID 11724379], attractors of pollinators and seed dispersers, insect feeding attractors, anti-feedants, signal molecules in legume-rhizobium bacteria interactions [PMID 3738520], and fungicides. Flavonoids have also received a lot of attention due to their effect of human health. In some plant species, flavonoids are required for fertility, but this is not the case in Arabidopsis [PMID 8672888]. Biosynthesis is thought to occur in the cytoplasm through enzymes that are associated with the endoplasmatic reticulum membranes [PMID 3321063] where the enzymes form a large, macromolecular complex [PMID 10536025]. The structure of the major flavonoids in Arabidopsis have recently been described [PMID 10514319]. Under greenhouse conditions, only kaempferol glycosides accumulate in Arabidopsis. With higher UV exposure, quercetin metabolites can be detected as well [PMID 10514319]. Most flavonoids accumulate in the vacuole, the cuticular wax and in the cell wall [PMID 10975502]. Flavonoids are secondary metabolites formed from phenylpropanoid and fatty acid derivatives and have important functions, acting as UV-B protectors [PMID 11724379], attractors of pollinators and seed dispersers, insect feeding attractors, anti-feedants, signal molecules in legume-rhizobium bacteria interactions [PMID 3738520], and fungicides. Flavonoids have also received a lot of attention due to their effect of human health. In some plant species, flavonoids are required for fertility, but this is not the case in Arabidopsis [PMID 8672888]. Biosynthesis is thought to occur in the cytoplasm through enzymes that are associated with the endoplasmic reticulum membranes [PMID 3321063] where the enzymes form a large, macromolecular complex [PMID 10536025]. The structure of the major flavonoids in Arabidopsis have recently been described [PMID 10514319]. Under greenhouse conditions, only kaempferol glycosides accumulate in Arabidopsis. With higher UV exposure, quercetin metabolites can be detected as well [PMID 10514319]. Most flavonoids accumulate in the vacuole, the cuticular wax and in the cell wall [PMID 10975502]. Flavonoids constitute a relatively diverse family of aromatic molecules that are derived from Phenylalanine and malonyl-coenzyme A (CoA; via the fatty acidic pathway). [PMID 11402179] There are six major subgroups found in most higher plants: the chalcones, flavones, flavonols, flavandiols, anthocyanins, and condensed tannins (proanthocyanidins); a seventh group, the aurones, are not ubiquitos. Isoflavonoids are found mostly in legumes but also in a small number of non-legume plants and another specialized form of flavonoids, the phlobaphenes (monomers: 3-deoxyanthocyanins), have been detected in only a few species so far. Stilbenes, closely related to flavonoids, are synthesized by yet another group of unrelated species. About this pathway Equisetum arvense L (horsetail) grows in moist areas of temperate regions. The shoot has high levels of silicate and has been traditionally used as a cleansing agent. It is also used for a wide range of medicinal uses as it has a number of secondary metabolites that are bioactive agents[PMID 21301385]. The infertile shoots posses high levels of flavonoids, caffeic esters and complex glucosides. The fertile portion or the sporophyte lacks flavonoids. The equisetum flavonoids were shown to have antioxidant, germination-inhibitory and hepatoprotective effects [PMID 20170379], [PMID 20011829]. The protoflavones; protoapigenin and protogenkwaninare are promising anticarcinogenic agents. This pathway shows the flavonoid biosynthesis in infertile shoots of horsetail. 2-oxoglutarate-dependent dioxygenases convert flavonones, like NAR or eriodictyol, to flavones, dihydroflavonols and flavonols. The expression of flavone synthase I was demonstrated for the first time to occur in a plant taxon outside of Apiaceae [PMID 21353683].
